Sec pathway in Saccharophagus degradans 2-40

Genome GCF_000013665.1 (Gammaproteobacteria); 8 of 9 orthologous groups present.

- SecA, Preprotein translocase subunit SecA (COG0653): SDE_RS04515 (WP_011467339.1, 917 aa)
- SecB, Preprotein translocase subunit SecB (COG1952): SDE_RS02705 (WP_011466982.1, 168 aa)
- SecE, Preprotein translocase subunit SecE (COG0690): SDE_RS04850 (WP_011467401.1, 121 aa)
- SecG, Protein translocase subunit SecG (COG1314): SDE_RS14215 (WP_011469193.1, 129 aa)
- SecY, Preprotein translocase subunit SecY (COG0201): SDE_RS05160 (WP_011467461.1, 447 aa)
- Srp, Signal recognition particle GTPase Srp/Ffh (COG0541): SDE_RS06320 (WP_041325391.1, 469 aa)
- FtsY, Signal recognition particle GTPase FtsY (COG0552): SDE_RS18795 (WP_011470067.1, 375 aa)
- YidC, Membrane protein insertase Oxa1/YidC/SpoIIIJ (COG0706): SDE_RS20975 (WP_011470484.1, 557 aa)
Not found in this genome: Oxa1 (COG1422)
